Gluconeogenesis in Lysobacter soli

Class: Carbohydrate biosynthesis. Proteins placed by automatic annotation (unreviewed entries).

Member: phosphoenolpyruvate carboxykinase (GTP) (EC 4.1.1.32). Genes: pckG (DX912_14190, A0A3D8VAS2)
  oxaloacetate + GTP = phosphoenolpyruvate + GDP + CO2 [RHEA:10388]
Member: pyruvate, water dikinase (EC 2.7.9.2). Genes: DX912_00330 (A0A3D8VIR1)
  pyruvate + ATP + H2O = phosphoenolpyruvate + AMP + phosphate + 2 H(+) [RHEA:11364]
Member: glucose-6-phosphate isomerase (EC 5.3.1.9). Genes: pgi (DX912_01725, A0A3D8VJC8)
  alpha-D-glucose 6-phosphate = beta-D-fructose 6-phosphate [RHEA:11816]
Member: triose-phosphate isomerase (EC 5.3.1.1). Genes: tpiA (DX912_01475, A0A3D8VJB3)
  D-glyceraldehyde 3-phosphate = dihydroxyacetone phosphate [RHEA:18585]
